AGORA2 Lachnospiraceae nov ERR1022398: Valine, leucine, and isoleucine metabolism
Organism: Lachnospiraceae nov ERR1022398
24 reactions and 18 genes.
Reactions are grouped by the subsystem they have in other AGORA2 strains.

1. (R)-2,3-Dihydroxy-3-methylpentanoate:NADP+ oxidoreductase, EC 1.1.1.86
   (R)-2,3-Dihydroxy-3-methylpentanoate + NADP+ ⇌ (R)-3-Hydroxy-3-methyl-2-oxopentanoate + H+ + NADPH  (cytoplasm)
   Genes: ERR1022398.contigs.RAST.CDS.2372
   MetaNetX MNXR83171

2. (S)-2-Aceto-2-hydroxybutanoate isomerase, EC 1.1.1.86, 5.4.99.3
   (S)-2-Aceto-2-hydroxybutanoate ⇌ (R)-3-Hydroxy-3-methyl-2-oxopentanoate  (cytoplasm)
   Genes: ERR1022398.contigs.RAST.CDS.2372
   MetaNetX MNXR76597

3. acyl-CoA dehydrogenase (Isobutiryl-CoA), EC 1.3.8.1
   2 isobutyryl-CoA(4-) + O2 → 2 2-Methylprop-2-enoyl-CoA + 2 H2O  (cytoplasm)
   Genes: ERR1022398.contigs.RAST.CDS.3337 or ERR1022398.contigs.RAST.CDS.340
   MetaNetX MNXR428

4. dihydroxy-acid dehydratase (2,3-dihydroxy-3-methylbutanoate), EC 4.2.1.9
   (R)-2,3-Dihydroxy-3-methylbutanoate → 3-methyl-2-oxobutanoate + H2O  (cytoplasm)
   Genes: ERR1022398.contigs.RAST.CDS.491
   MetaNetX MNXR68691

5. 3-methyl-2-oxobutanoate synthase, EC 2.3.3.13, 4.1.3.12
   3-Carboxy-3-hydroxy-4-methylpentanoate + CoA + H+ ⇌ 3-methyl-2-oxobutanoate + Acetyl-CoA + H2O  (cytoplasm)
   Genes: ERR1022398.contigs.RAST.CDS.723
   MetaNetX MNXR3135

6. Valine Transaminase, EC 2.6.1.42, 2.6.1.6
   2-Oxoglutarate + L-valine ⇌ 3-methyl-2-oxobutanoate + L-glutamate  (cytoplasm)
   Genes: ERR1022398.contigs.RAST.CDS.1621
   KEGG R01214; MetaNetX MNXR96230

7. Isoleucine Transaminase, EC 2.6.1.42
   2-Oxoglutarate + L-isoleucine ⇌ 3-methyl-2-oxopentanoate + L-glutamate  (cytoplasm)
   Genes: ERR1022398.contigs.RAST.CDS.1621
   Rhea 24804; KEGG R02199; MetaNetX MNXR96228

8. 2-oxoisovalerate dehydrogenase (acylating; 3-methyl-2-oxopentanoate), EC 1.2.1.25
   3-methyl-2-oxopentanoate + CoA + NAD+ → 2-methylbutanoyl-CoA(4-) + CO2 + NADH  (cytoplasm)
   MetaNetX MNXR79602

9. (S)-2-methylbutanoyl-CoA:oxygen 2,3-oxidoreductase, EC 1.3.8.1
   2 2-methylbutanoyl-CoA(4-) + O2 → 2 2-methylcrotonoyl-CoA(4-) + 2 H2O  (cytoplasm)
   Genes: ERR1022398.contigs.RAST.CDS.340 or ERR1022398.contigs.RAST.CDS.3337
   MetaNetX MNXR79601

10. Leucine Transaminase, EC 2.6.1.42, 2.6.1.6, 2.6.1.67
   2-Oxoglutarate + L-leucine ⇌ 4-methyl-2-oxopentanoate + L-glutamate  (cytoplasm)
   Genes: ERR1022398.contigs.RAST.CDS.1621
   Rhea 18324; KEGG R01090; MetaNetX MNXR96229

11. 2-oxoisovalerate dehydrogenase (acylating; 4-methyl-2-oxopentaoate), EC 1.2.1.25
   4-methyl-2-oxopentanoate + CoA + NAD+ ⇌ CO2 + Isovaleryl-CoA + NADH  (cytoplasm)
   MetaNetX MNXR3955

12. Dihydroxy-acid dehydratase (2,3-dihydroxy-3-methylpentanoate), EC 4.2.1.9
   (R)-2,3-Dihydroxy-3-methylpentanoate → 3-methyl-2-oxopentanoate + H2O  (cytoplasm)
   Genes: ERR1022398.contigs.RAST.CDS.491
   MetaNetX MNXR79704

13. 3 hydroxyisobutyrate dehydrogenase, EC 1.1.1.31
   3-hydroxy-2-methylpropanoate + NAD+ → 2-methyl-3-oxopropanoate + H+ + NADH  (cytoplasm)
   Genes: ERR1022398.contigs.RAST.CDS.339
   MetaNetX MNXR2960

14. 3-isopropylmalate dehydrogenase (EC 1.1.1.85)
   3-Carboxy-2-hydroxy-4-methylpentanoate + NAD+ ⇌ 3-Carboxy-4-methyl-2-oxopentanoate + H+ + NADH  (cytoplasm)
   Genes: ERR1022398.contigs.RAST.CDS.492
   MetaNetX MNXR3132

15. 3-isopropylmalate dehydratase, EC 4.2.1.33
   3-Carboxy-2-hydroxy-4-methylpentanoate ⇌ 2-Isopropylmaleate + H2O  (cytoplasm)
   Genes: ERR1022398.contigs.RAST.CDS.1018 or ERR1022398.contigs.RAST.CDS.1016 or ERR1022398.contigs.RAST.CDS.1017 or ERR1022398.contigs.RAST.CDS.1015 or ((ERR1022398.contigs.RAST.CDS.1016 or ERR1022398.contigs.RAST.CDS.1018) and (ERR1022398.contigs.RAST.CDS.1015 or ERR1022398.contigs.RAST.CDS.1017))
   MetaNetX MNXR3134

16. 2-isopropylmalate hydratase, EC 4.2.1.33
   2-Isopropylmaleate + H2O ⇌ 3-Carboxy-3-hydroxy-4-methylpentanoate  (cytoplasm)
   Genes: ERR1022398.contigs.RAST.CDS.1018 or ERR1022398.contigs.RAST.CDS.1016 or ERR1022398.contigs.RAST.CDS.1017 or ERR1022398.contigs.RAST.CDS.1015 or ((ERR1022398.contigs.RAST.CDS.1016 or ERR1022398.contigs.RAST.CDS.1018) and (ERR1022398.contigs.RAST.CDS.1015 or ERR1022398.contigs.RAST.CDS.1017))
   MetaNetX MNXR3133

17. ketol-acid reductoisomerase (2,3-dihydroxy-3-methylbutanoate), EC 1.1.1.86
   (R)-2,3-Dihydroxy-3-methylbutanoate + NADP+ ⇌ (S)-2-Acetolactate + H+ + NADPH  (cytoplasm)
   Genes: ERR1022398.contigs.RAST.CDS.2372
   MetaNetX MNXR69294

18. 2-Acetolactate pyruvate-lyase (carboxylating), EC 2.2.1.6
   (S)-2-Acetolactate + Thiamine diphosphate ⇌ Hydroxy ethyl Thiamin diphosphate + Pyruvate  (cytoplasm)
   Genes: (ERR1022398.contigs.RAST.CDS.2371 or ERR1022398.contigs.RAST.CDS.1763) and (ERR1022398.contigs.RAST.CDS.1764 or ERR1022398.contigs.RAST.CDS.490)
   MetaNetX MNXR70454

19. (S)-2-Aceto-2-hydroxybutanoate pyruvate-lyase (carboxylating), EC 2.2.1.6
   2-Oxobutanoate + Hydroxy ethyl Thiamin diphosphate ⇌ (S)-2-Aceto-2-hydroxybutanoate + Thiamine diphosphate  (cytoplasm)
   Genes: (ERR1022398.contigs.RAST.CDS.2371 or ERR1022398.contigs.RAST.CDS.1763) and (ERR1022398.contigs.RAST.CDS.490 or ERR1022398.contigs.RAST.CDS.1764)
   MetaNetX MNXR79679

20. pyruvatethiamin diphosphate acetaldehydetransferase, EC 2.2.1.6
   H+ + Pyruvate + Thiamine diphosphate → CO2 + Hydroxy ethyl Thiamin diphosphate  (cytoplasm)
   Genes: (ERR1022398.contigs.RAST.CDS.1763 or ERR1022398.contigs.RAST.CDS.2371) and (ERR1022398.contigs.RAST.CDS.1764 or ERR1022398.contigs.RAST.CDS.490)
   MetaNetX MNXR73600

21. (S)-2-Acetolactate isomerase, EC 5.4.99.3, 1.1.1.86
   (S)-2-Acetolactate ⇌ 2-Oxo-3-hydroxyisovalerate  (cytoplasm)
   Genes: ERR1022398.contigs.RAST.CDS.2372
   MetaNetX MNXR74397

22. ketol-acid reductoisomerase (2,3-dihydroxy-3-methylbutanoate), EC 1.1.1.86
   (R)-2,3-Dihydroxy-3-methylbutanoate + NADP+ ⇌ 2-Oxo-3-hydroxyisovalerate + H+ + NADPH  (cytoplasm)
   Genes: ERR1022398.contigs.RAST.CDS.2372
   MetaNetX MNXR74267

23. 2-Methylacetyl-CoA thiolase, EC 2.3.1.16
   2-methylacetoacetyl-CoA(4-) + CoA → Acetyl-CoA + Propanoyl-CoA  (cytoplasm)
   Genes: ERR1022398.contigs.RAST.CDS.337
   MetaNetX MNXR342

24. methylmalonate-semialdehyde dehydrogenase (propanol), EC 1.2.1.27
   CoA + NAD+ + Propanal → H+ + NADH + Propanoyl-CoA  (cytoplasm)
   Genes: ERR1022398.contigs.RAST.CDS.2865
   MetaNetX MNXR3606